Glycerophospholipid metabolism - Sphaerodactylus townsendi (Townsend's least gecko)
KEGG pathway stow00564
Organism: Sphaerodactylus townsendi (Townsend's least gecko) (Eukaryotes > Animals > Reptiles > Squamata)
Genes are placed on KEGG's reference pathway by orthology. The organism may not use every step.
Class: Metabolism > Lipid metabolism

Phosphatidylcholine (PC) biosynthesis, choline => PC (module M00090, complete in this genome)
1. Choline => Choline phosphate. ATP + Choline <=> ADP + Choline phosphate (R01021, EC 2.7.1.32). Catalysed by choline/ethanolamine kinase: CHKA (125425947), CHKB (125434459).
2. Choline phosphate => CDP-choline. CTP + Choline phosphate <=> Diphosphate + CDP-choline (R01890, EC 2.7.7.15). Catalysed by choline-phosphate cytidylyltransferase: PCYT1B (125431570), PCYT1A (125435614).
3. CDP-choline => Phosphatidylcholine. CDP-choline + 1,2-Diacyl-sn-glycerol <=> CMP + Phosphatidylcholine (R01321, EC 2.7.8.2). Catalysed by diacylglycerol cholinephosphotransferase: CHPT1 (125434450); choline/ethanolamine phosphotransferase: CEPT1 (125432893).

Phosphatidylcholine (PC) biosynthesis, PE => PC (module M00091, complete in this genome)
1. Phosphatidylethanolamine => Phosphatidyl-N-methylethanolamine. S-Adenosyl-L-methionine + Phosphatidylethanolamine <=> S-Adenosyl-L-homocysteine + Phosphatidyl-N-methylethanolamine (R02056, EC 2.1.1.17). Catalysed by phosphatidylethanolamine/phosphatidyl-N-methylethanolamine N-methyltransferase: PEMT (125432123).
2. Phosphatidyl-N-methylethanolamine => Phosphatidyl-N-dimethylethanolamine. S-Adenosyl-L-methionine + Phosphatidyl-N-methylethanolamine <=> S-Adenosyl-L-homocysteine + Phosphatidyl-N-dimethylethanolamine (R03424, EC 2.1.1.71). Catalysed by phosphatidylethanolamine/phosphatidyl-N-methylethanolamine N-methyltransferase: PEMT.
3. Phosphatidyl-N-dimethylethanolamine => Phosphatidylcholine. S-Adenosyl-L-methionine + Phosphatidyl-N-dimethylethanolamine <=> S-Adenosyl-L-homocysteine + Phosphatidylcholine (R01320, EC 2.1.1.71). Catalysed by phosphatidylethanolamine/phosphatidyl-N-methylethanolamine N-methyltransferase: PEMT.

Phosphatidylethanolamine (PE) biosynthesis, ethanolamine => PE (module M00092, complete in this genome)
1. Ethanolamine => Ethanolamine phosphate. ATP + Ethanolamine <=> ADP + Ethanolamine phosphate (R01468, EC 2.7.1.82). Catalysed by ethanolamine kinase: ETNK2 (125432547), ETNK1 (125434321); choline/ethanolamine kinase: CHKA, CHKB.
2. Ethanolamine phosphate => CDP-ethanolamine. CTP + Ethanolamine phosphate <=> Diphosphate + CDP-ethanolamine (R02038, EC 2.7.7.14). Catalysed by ethanolamine-phosphate cytidylyltransferase: PCYT2 (125429259).
3. CDP-ethanolamine => Phosphatidylethanolamine. CDP-ethanolamine + 1,2-Diacyl-sn-glycerol <=> CMP + Phosphatidylethanolamine (R02057, EC 2.7.8.1). Catalysed by ethanolaminephosphotransferase: 125439339, SELENOI (125443958); choline/ethanolamine phosphotransferase: CEPT1.

Phosphatidylethanolamine (PE) biosynthesis, PA => PS => PE (module M00093, partly present)
1. Phosphatidate => CDP-diacylglycerol. CTP + Phosphatidate <=> Diphosphate + CDP-diacylglycerol (R01799, EC 2.7.7.41). Catalysed by phosphatidate cytidylyltransferase: CDS1 (125440188), CDS2 (125441648).
2. CDP-diacylglycerol => Phosphatidylserine. Reaction R01800. No gene is listed for this step.
3. Phosphatidylserine => Phosphatidylethanolamine. Phosphatidylserine <=> Phosphatidylethanolamine + CO2 (R02055, EC 4.1.1.65). Catalysed by phosphatidylserine decarboxylase: PISD (125443082).

Further reactions
* Choline => Acetylcholine. Acetyl-CoA + Choline <=> CoA + Acetylcholine (R01023, EC 2.3.1.6). Catalysed by choline O-acetyltransferase: CHAT (125438075).
* Acetylcholine => Choline. Acetylcholine + H2O <=> Choline + Acetate (R01026, EC 3.1.1.7). Catalysed by acetylcholinesterase: 125427706, ACHE (125444914).
* Choline phosphate => Choline. Choline phosphate + H2O <=> Choline + Orthophosphate (R06871, EC 3.1.3.75). Catalysed by phosphoethanolamine/phosphocholine phosphatase: PHOSPHO1 (125444528).
* Phosphatidylcholine => Phosphatidate. Phosphatidylcholine + H2O <=> Phosphatidate + Choline (R01310, EC 3.1.4.4). Catalysed by phospholipase D1/2: PLD1 (125438498); phospholipase D3/4: PLD4 (125426853), PLD3 (125431997), 125441864.
* Phosphatidate => 1,2-Diacyl-sn-glycerol. Phosphatidate + H2O <=> 1,2-Diacyl-sn-glycerol + Orthophosphate (R02239, EC 3.1.3.4). Catalysed by phospholipid phosphatase: 125428176, PLPP3 (125432791), PLPP2 (125433960), PLPP1 (125436240); phosphatidate phosphatase LPIN: LPIN3 (125433786), LPIN1 (125433840), 125438726, 125439525; diacylglycerol diphosphate phosphatase / phosphatidate phosphatase: PLPP4 (125438254), PLPP5 (125441904).
* 1,2-Diacyl-sn-glycerol => Phosphatidate. ATP + 1,2-Diacyl-sn-glycerol <=> ADP + Phosphatidate (R02240, EC 2.7.1.107). Catalysed by diacylglycerol kinase (ATP): DGKZ (125426151), DGKA (125429128), DGKE (125430339), DGKH (125431764), DGKI (125434498), DGKQ (125437047), DGKD (125437739), 125437759, DGKB (125440621), 125442724.
* Phosphatidylcholine => 1-Acyl-sn-glycero-3-phosphocholine. Phosphatidylcholine + H2O <=> 1-Acyl-sn-glycero-3-phosphocholine + Fatty acid (R01315, EC 3.1.1.4). Catalysed by secretory phospholipase A2: 125425402, 125430439, 125431370, PLA2G12B (125437464), PLA2G12A (125440190), 125442760, PLA2G3 (125442877), PLA2G1B (125443099), 125445425, 125445426, 125445535; phospholipase B1, membrane-associated: PLB1 (125437430); cytosolic phospholipase A2: PLA2G4A (125425015), 125426342, 125426344, 125426345, 125426346, 125426347, 125426348, 125426349, 125426351, 125426352, 125427405, PLA2G4F (125427469), 125444034, PLA2G4C (125444035), 125444036; HRAS-like suppressor 3: 125436821, 125436880, 125436893, 125441475.
* 1-Acyl-sn-glycero-3-phosphocholine => Phosphatidylcholine. Acyl-CoA + 1-Acyl-sn-glycero-3-phosphocholine <=> CoA + Phosphatidylcholine (R01318, EC 2.3.1.23). Catalysed by lysophosphatidylcholine acyltransferase / lyso-PAF acetyltransferase: LPCAT1 (125443356), LPCAT2 (125443663); lysophospholipid acyltransferase: 125444261; lysophospholipid acyltransferase 5: LPCAT3 (125436264).
* Phosphatidylcholine => 2-Acyl-sn-glycero-3-phosphocholine. Phosphatidylcholine + H2O <=> 2-Acyl-sn-glycero-3-phosphocholine + Fatty acid (R01316, EC 3.1.1.32). Catalysed by HRAS-like suppressor 3: 125436821, 125436880, 125436893, 125441475.
* Phosphatidylcholine => 1-Acyl-sn-glycero-3-phosphocholine. Phosphatidylcholine + Sterol <=> 1-Acyl-sn-glycero-3-phosphocholine + Steryl ester (R02114, EC 2.3.1.43). Catalysed by lecithin-cholesterol acyltransferase: LCAT (125443737).
* 1-Acyl-sn-glycero-3-phosphocholine => sn-Glycero-3-phosphocholine. 1-Acyl-sn-glycero-3-phosphocholine + H2O <=> sn-Glycero-3-phosphocholine + Fatty acid (R02746, EC 3.1.1.5). Catalysed by lysophospholipase I: LYPLA1 (125438924); lysophospholipase III: PLA2G15 (125443806); phospholipase B1, membrane-associated: PLB1; lysophospholipid hydrolase: PNPLA6 (125435795), PNPLA7 (125441450).
* sn-Glycero-3-phosphocholine => sn-Glycerol 3-phosphate + Choline. sn-Glycero-3-phosphocholine + H2O <=> Choline + sn-Glycerol 3-phosphate (R01030, EC 3.1.4.2). Catalysed by glycerophosphocholine phosphodiesterase GPCPD1: GPCPD1 (125434621); glycerophosphocholine phosphodiesterase: GDPD5 (125431131).
* sn-Glycerol 3-phosphate <=> Glycerone phosphate. sn-Glycerol 3-phosphate + NAD+ <=> Glycerone phosphate + NADH + H+ (R00842, EC 1.1.1.8). Catalysed by glycerol-3-phosphate dehydrogenase (NAD+): 125427395, GPD1 (125429638), GPD1L (125441010).
* Glycerone phosphate => Acylglycerone phosphate. Acyl-CoA + Glycerone phosphate <=> CoA + Acylglycerone phosphate (R01013, EC 2.3.1.42). Catalysed by glyceronephosphate O-acyltransferase: GNPAT (125427347).
* 1-Acyl-sn-glycerol 3-phosphate => Phosphatidate. Phosphatidate + CoA <=> 1-Acyl-sn-glycerol 3-phosphate + Acyl-CoA (R02241, EC 2.3.1.51). Catalysed by lysophosphatidate acyltransferase: AGPAT1 (125428810), 125429610, AGPAT2 (125441748), 125445021; lysocardiolipin and lysophospholipid acyltransferase: LCLAT1 (125440114); lysophospholipid acyltransferase 1/2: MBOAT2 (125433665), MBOAT1 (125439323); lysophosphatidic acid acyltransferase / lysophosphatidylinositol acyltransferase: AGPAT4 (125428108), AGPAT3 (125430928); lysophosphatidiate acyltransferase: AGPAT5 (125433105).
* sn-Glycerol 3-phosphate <=> Glycerone phosphate. sn-Glycerol 3-phosphate + FAD <=> Glycerone phosphate + FADH2 (R00848, EC 1.1.5.3). Catalysed by glycerol-3-phosphate dehydrogenase: GPD2 (125426512).
* sn-Glycerol 3-phosphate => 1-Acyl-sn-glycerol 3-phosphate. sn-Glycerol 3-phosphate + Acyl-CoA <=> 1-Acyl-sn-glycerol 3-phosphate + CoA (R00851, EC 2.3.1.15). Catalysed by glycerol-3-phosphate O-acyltransferase 1/2: GPAM (125437604), GPAT2 (125441871); glycerol-3-phosphate O-acyltransferase 3/4: GPAT3 (125440267), GPAT4 (125442082).
* CDP-glycerol => sn-Glycerol 3-phosphate. CDP-glycerol + H2O <=> CMP + sn-Glycerol 3-phosphate (R00855, EC 3.6.1.16). Catalysed by manganese-dependent ADP-ribose/CDP-alcohol diphosphatase: ADPRM (125428388).
* Phosphatidylcholine => Phosphatidylserine. Phosphatidylcholine + L-Serine <=> Phosphatidylserine + Choline (R07377). Catalysed by phosphatidylserine synthase 1: PTDSS1 (125438860).
* Phosphatidylserine => 2-Acyl-sn-glycero-3-phosphoserine. Phosphatidylserine + H2O <=> 2-Acyl-sn-glycero-3-phosphoserine + Fatty acid (R04034, EC 3.1.1.111, 3.1.1.32). Catalysed by phosphatidylserine sn-1 acylhydrolase: PLA1A (125436311); HRAS-like suppressor 3: 125436821, 125436880, 125436893, 125441475.
* 2-Acyl-sn-glycero-3-phosphocholine => sn-Glycero-3-phosphocholine. 2-Acyl-sn-glycero-3-phosphocholine + H2O <=> sn-Glycero-3-phosphocholine + Fatty acid (R02747, EC 3.1.1.5). Catalysed by lysophospholipase II: LYPLA2 (125434863); phospholipase B1, membrane-associated: PLB1; lysophospholipid hydrolase: PNPLA6, PNPLA7.
* Phosphatidylethanolamine => Phosphatidate. Phosphatidylethanolamine + H2O <=> Ethanolamine + Phosphatidate (R02051, EC 3.1.4.4). Catalysed by phospholipase D1/2: PLD1; phospholipase D3/4: PLD4, PLD3, 125441864.
* Phosphatidylethanolamine => Ethanolamine phosphate + 1,2-Diacyl-sn-glycerol. Phosphatidylethanolamine + H2O <=> 1,2-Diacyl-sn-glycerol + Ethanolamine phosphate (R02052, EC 3.1.4.62). Catalysed by sphingomyelin synthase / ceramide phosphoethanolamine synthase / phosphatidylethanolamine phospholipase C: SGMS1 (125437656), SGMS2 (125440168); ceramide phosphoethanolamine synthase / phosphatidylethanolamine phospholipase C: SAMD8 (125436344).
* Ethanolamine phosphate => Acetaldehyde. Ethanolamine phosphate + H2O <=> Acetaldehyde + Ammonia + Orthophosphate (R00748, EC 4.2.3.2). Catalysed by ethanolamine-phosphate phospho-lyase: ETNPPL (125440137).
* Ethanolamine phosphate => N-Methylethanolamine phosphate. S-Adenosyl-L-methionine + Ethanolamine phosphate <=> S-Adenosyl-L-homocysteine + N-Methylethanolamine phosphate (R02037, EC 2.1.1.103). Catalysed by phosphoethanolamine N-methyltransferase: 125439715.
* N-Methylethanolamine phosphate => Phosphodimethylethanolamine. S-Adenosyl-L-methionine + N-Methylethanolamine phosphate <=> S-Adenosyl-L-homocysteine + Phosphodimethylethanolamine (R06868, EC 2.1.1.103). Catalysed by phosphoethanolamine N-methyltransferase: 125439715.
* Phosphodimethylethanolamine => Choline phosphate. S-Adenosyl-L-methionine + Phosphodimethylethanolamine <=> S-Adenosyl-L-homocysteine + Choline phosphate (R06869, EC 2.1.1.103). Catalysed by phosphoethanolamine N-methyltransferase: 125439715.
* Ethanolamine phosphate => Ethanolamine. Ethanolamine phosphate + H2O <=> Ethanolamine + Orthophosphate (R06870, EC 3.1.3.75). Catalysed by phosphoethanolamine/phosphocholine phosphatase: PHOSPHO1.
* Phosphatidylethanolamine => 1-Acyl-sn-glycero-3-phosphoethanolamine. Phosphatidylethanolamine + H2O <=> 1-Acyl-sn-glycero-3-phosphoethanolamine + Fatty acid (R02053, EC 3.1.1.4). Catalysed by secretory phospholipase A2: 125425402, 125430439, 125431370, PLA2G12B, PLA2G12A, 125442760, PLA2G3, PLA2G1B, 125445425, 125445426, 125445535; phospholipase B1, membrane-associated: PLB1; cytosolic phospholipase A2: PLA2G4A, 125426342, 125426344, 125426345, 125426346, 125426347, 125426348, 125426349, 125426351, 125426352, 125427405, PLA2G4F, 125444034, PLA2G4C, 125444036; HRAS-like suppressor 3: 125436821, 125436880, 125436893, 125441475.
* 1-Acyl-sn-glycero-3-phosphoethanolamine => sn-Glycero-3-phosphoethanolamine. 1-Acyl-sn-glycero-3-phosphoethanolamine + H2O <=> Fatty acid + sn-Glycero-3-phosphoethanolamine (R03416, EC 3.1.1.5). Catalysed by lysophospholipase I: LYPLA1; phospholipase B1, membrane-associated: PLB1; lysophospholipid hydrolase: PNPLA6, PNPLA7.
* sn-Glycero-3-phosphoethanolamine => Ethanolamine + sn-Glycerol 3-phosphate. sn-Glycero-3-phosphoethanolamine + H2O <=> Ethanolamine + sn-Glycerol 3-phosphate (R01470, EC 3.1.4.2). Catalysed by glycerophosphocholine phosphodiesterase GPCPD1: GPCPD1; glycerophosphocholine phosphodiesterase: GDPD5.
* 1-Acyl-sn-glycero-3-phosphoethanolamine => Phosphatidylethanolamine. Phosphatidylethanolamine + CoA <=> 1-Acyl-sn-glycero-3-phosphoethanolamine + Acyl-CoA (R04480, EC 2.3.1.23). Catalysed by lysophospholipid acyltransferase: 125444261; lysophospholipid acyltransferase 5: LPCAT3; lysophospholipid acyltransferase 1/2: MBOAT2, MBOAT1.
* Phosphatidylethanolamine => 2-Acyl-sn-glycero-3-phosphoethanolamine. Phosphatidylethanolamine + H2O <=> 2-Acyl-sn-glycero-3-phosphoethanolamine + Fatty acid (R02054, EC 3.1.1.32). Catalysed by HRAS-like suppressor 3: 125436821, 125436880, 125436893, 125441475.
* 2-Acyl-sn-glycero-3-phosphoethanolamine => sn-Glycero-3-phosphoethanolamine. 2-Acyl-sn-glycero-3-phosphoethanolamine + H2O <=> Fatty acid + sn-Glycero-3-phosphoethanolamine (R03417, EC 3.1.1.5). Catalysed by lysophospholipase II: LYPLA2; phospholipase B1, membrane-associated: PLB1; lysophospholipid hydrolase: PNPLA6, PNPLA7.
* Phosphatidylethanolamine => Phosphatidylserine. Phosphatidylethanolamine + L-Serine <=> Phosphatidylserine + Ethanolamine (R07376, EC 2.7.8.29). Catalysed by phosphatidylserine synthase 2: PTDSS2 (125426169).
* CDP-diacylglycerol => Phosphatidylglycerophosphate. CDP-diacylglycerol + sn-Glycerol 3-phosphate <=> CMP + Phosphatidylglycerophosphate (R01801, EC 2.7.8.5). Catalysed by CDP-diacylglycerol---glycerol-3-phosphate 3-phosphatidyltransferase: PGS1 (125429040).
* CDP-diacylglycerol + Phosphatidylglycerol => Cardiolipin. Phosphatidylglycerol + CDP-diacylglycerol <=> Cardiolipin + CMP (R02030, EC 2.7.8.41). Catalysed by cardiolipin synthase (CMP-forming): CRLS1 (125434690).
* Monolysocardiolipin => Cardiolipin. Acyl-CoA + Monolysocardiolipin <=> CoA + Cardiolipin (R09037, EC 2.3.1.-). Catalysed by monolysocardiolipin acyltransferase: TAFAZZIN (125429962); lysocardiolipin and lysophospholipid acyltransferase: LCLAT1.
* CDP-diacylglycerol => 1-Phosphatidyl-D-myo-inositol. CDP-diacylglycerol + myo-Inositol <=> CMP + 1-Phosphatidyl-D-myo-inositol (R01802, EC 2.7.8.11). Catalysed by CDP-diacylglycerol--inositol 3-phosphatidyltransferase: CDIPT (125444679).
* 1-Acylglycerophosphoinositol => 1-Phosphatidyl-D-myo-inositol. Acyl-CoA + 1-Acylglycerophosphoinositol <=> CoA + 1-Phosphatidyl-D-myo-inositol (R09034, EC 2.3.1.-). Catalysed by lysocardiolipin and lysophospholipid acyltransferase: LCLAT1; lysophospholipid acyltransferase 7: MBOAT7 (125444298); lysophosphatidic acid acyltransferase / lysophosphatidylinositol acyltransferase: AGPAT4, AGPAT3.
* 1-Acyl-sn-glycero-3-phosphoserine => Phosphatidylserine. Acyl-CoA + 1-Acyl-sn-glycero-3-phosphoserine <=> CoA + Phosphatidylserine (R09035, EC 2.3.1.-). Catalysed by lysophospholipid acyltransferase: 125444261; lysophospholipid acyltransferase 5: LPCAT3; lysophospholipid acyltransferase 1/2: MBOAT2, MBOAT1.
* 1-Acyl-sn-glycero-3-phosphoglycerol => Phosphatidylglycerol. Acyl-CoA + 1-Acyl-sn-glycero-3-phosphoglycerol <=> CoA + Phosphatidylglycerol (R09036, EC 2.3.1.-). Catalysed by lysophosphatidylcholine acyltransferase / lyso-PAF acetyltransferase: LPCAT1, LPCAT2; lysophospholipid acyltransferase: 125444261; lysocardiolipin and lysophospholipid acyltransferase: LCLAT1; lysophosphatidylglycerol acyltransferase 1: LPGAT1 (125427753).

Modules complete in this genome
* Phosphatidylcholine (PC) biosynthesis, choline => PC (M00090)
* Phosphatidylcholine (PC) biosynthesis, PE => PC (M00091)
* Phosphatidylethanolamine (PE) biosynthesis, ethanolamine => PE (M00092)
